# Dioxin degradation - Allomicrovenator marinus
KEGG pathway bbae00621
Organism: Allomicrovenator marinus (Prokaryotes > Bacteria > Deltaproteobacteria > Allomicrovenator)
Projected from a reference pathway through KEGG orthologs, so not all of it need apply to this organism.
Class: Metabolism > Xenobiotics biodegradation and metabolism

Dioxins and dioxin-like compounds, including PCDDs, PCDFs and PCBs, are persistent organic pollutants (POPs) that are resistant to environmental degradation. However, POPs can be degraded by certain microorganisms with acquisition of a novel set of enzymes, such as biphenyl degradation by Paraburkholderia xenovorans LB400 involving four novel enzymes encoded in operon-like structures. DDT, another POP, and carbazol are also known to be degraded in similar pathways.

## Reactions
2-Hydroxy-2,4-pentadienoate => 4-Hydroxy-2-oxopentanoate. 2-Hydroxy-2,4-pentadienoate + H2O <=> 4-Hydroxy-2-oxopentanoate (R02601, EC 4.2.1.80). Catalysed by 2-keto-4-pentenoate hydratase: FRD01_18020.
4-Hydroxy-2-oxopentanoate => Pyruvate + Acetaldehyde. Acetaldehyde + Pyruvate <=> 4-Hydroxy-2-oxopentanoate (R00750, EC 4.1.3.39). Catalysed by 4-hydroxy 2-oxovalerate aldolase: dmpG (FRD01_19445).
Acetaldehyde => Acetyl-CoA. Acetaldehyde + CoA + NAD+ <=> Acetyl-CoA + NADH + H+ (R00228, EC 1.2.1.10). Catalysed by acetaldehyde dehydrogenase: FRD01_16495.
gamma-Oxalocrotonate => 2-Hydroxy-2,4-pentadienoate. gamma-Oxalocrotonate <=> 2-Hydroxy-2,4-pentadienoate + CO2 (R02602, EC 4.1.1.77). Catalysed by 2-oxo-3-hexenedioate decarboxylase: FRD01_19450.
